EMBL GEMs Rickettsia australis str Cutlack: genome-scale metabolic model of Rickettsia australis str Cutlack
Built automatically with CarveMe from the RefSeq genome (Machado et al. 2018, PMID 30192979).

The model has 948 reactions, 785 metabolites and 207 genes. Metabolites by compartment: cytosol 529, periplasm 149, extracellular space 107.
The model file names no subsystems; reactions are grouped by the subsystem or pathway that their identifiers have in BiGG, VMH, KEGG or MetaCyc, so a group may be only a fragment of its pathway.

Subsystems (reactions, genes):
- Glycerophospholipid metabolism: 119, 7
- Cell Envelope Biosynthesis: 109, 25
- Exchange and demand reactions: 106, 0
- Transport, Inner Membrane: 88, 10
- Cofactor and Prosthetic Group Biosynthesis: 64, 38
- Transport, Outer Membrane Porin: 48, 1
- Transport: 38, 7
- Membrane Lipid Metabolism: 31, 8
- Nucleotide Salvage Pathway: 31, 15
- Inorganic Ion Transport and Metabolism: 28, 7
- PHAs Metabolism: 24, 2
- Transport, extracellular: 24, 7
- Murein Recycling: 23, 9
- Lipopolysaccharide Biosynthesis / Recycling: 21, 12
- Alternate Carbon Metabolism: 20, 10
- Transport, Outer Membrane: 14, 5
- Murein Biosynthesis: 12, 6
- Lysine metabolism: 11, 2
- Threonine and Lysine Metabolism: 9, 7
- Folate Metabolism: 9, 5
- Citric Acid Cycle: 8, 7
- Reactions with no subsystem: 7, 5
- Oxidative Phosphorylation: 7, 12
- Cysteine Metabolism: 6, 7
- Pyruvate metabolism: 5, 2
- Fatty Acid Metabolism: 5, 1
- Glycolysis / Gluconeogenesis: 5, 2
- Valine, leucine, and isoleucine metabolism: 5, 2
- Valine, leucine and isoleucine degradation: 4, 2
- Methionine Metabolism: 3, 1
- Alanine and Aspartate Metabolism: 3, 2
- Butanoate metabolism: 3, 1
- Glycine and Serine Metabolism: 3, 2
- NAD Metabolism: 3, 1
- Tyrosine, Tryptophan, and Phenylalanine Metabolism: 3, 2
- Nucleotide Metabolism: 2, 2
- TCA cycle: 2, 1
- Aromatic Compound degradation: 2, 0
- Vitamins and Cofactor Biosynthesis: 2, 1
- Purine and Pyrimidine Biosynthesis: 2, 2
- Pyrimidine metabolism: 2, 2
- Folate biosynthesis: 2, 0
- Galactose metabolism: 2, 0
- Glutamate metabolism: 2, 2
- Anaplerotic Reactions: 2, 2
- Biomass and maintenance functions: 2, 2
- Central Metabolism: 2, 3
- Pentose phosphate pathway: 2, 1
- Glycine, serine, alanine, and threonine metabolism: 2, 1
- Aromatic Compounds Degradation, B Ketoadipate pathway: 1, 0
- Benzoate degradation: 1, 1
- Aminosugars metabolism: 1, 0
- Lipids: 1, 0
- Nucleotides: 1, 1
- Ubiquinone Biosynthesis: 1, 0
- ATP-driven transport: 1, 3
- Secondary transporters: 1, 0
- Purine metabolism: 1, 0
- Glyoxylate and dicarboxylate metabolism: 1, 1
- Citrate cycle (TCA cycle): 1, 1
- Channel-type facilitator: 1, 1
- Carbohydrates and related molecules: 1, 0
- Polyprenyl Metabolism: 1, 0
- Nitrite metabolism: 1, 1
- Amino Acid Metabolism: 1, 0
- Propanoate metabolism: 1, 1
- Pentose and glucuronate interconversions: 1, 0
- Sulfur metabolism: 1, 0
- Cofactor and Prosthetic Group Metabolism: 1, 2
- Aminosugar metabolism: 1, 1

Biomass reaction Biomass reaction: 0.000215957 10-Formyltetrahydrofolate + 0.497466 L-Alanine + 0.000215957 S-Adenosyl-L-methionine + 0.286451 L-Arginine + 0.233442 L-Asparagine + 0.233442 L-Aspartate + 52.4155 ATP + 0.00504062 Calcium + 0.00504062 Chloride + 0.000557809 Coenzyme A + 9.68419e-05 Co2+ + 0.129292 CTP + 0.000686609 Cu2+ + 0.0886878 L-Cysteine + 0.0253397 DATP + 0.0261638 DCTP + 0.0261638 DGTP + 0.0253397 DTTP + 0.000215957 Flavin adenine dinucleotide oxidized + 0.00650293 Fe2+ + 0.00756142 Fe3+ + 0.254849 L-Glutamine + 0.254849 L-Glutamate + 0.59329 Glycine + 0.208303 GTP + 47.0666 H2O + 0.0917461 L-Histidine + 0.281354 L-Isoleucine + 0.189029 Potassium + 0.436303 L-Leucine + 0.332324 L-Lysine + 0.148832 L-Methionine + 0.00840103 Magnesium + 0.000215957 5,10-Methylenetetrahydrofolate + 0.000669178 Mn2+ + 9.68419e-05 Menaquinol 8 + 0.00177318 Nicotinamide adenine dinucleotide + 0.000432883 Nicotinamide adenine dinucleotide phosphate + 0.179414 L-Phenylalanine + 0.214074 L-Proline + 0.000215957 Pyridoxal 5'-phosphate + 0.000215957 Riboflavin + 0.208977 L-Serine + 0.004201 Sulfate + 0.000215957 5,6,7,8-Tetrahydrofolate + 0.000215957 Thiamine diphosphate + 0.245675 L-Threonine + 0.0550478 L-Tryptophan + 0.133541 L-Tyrosine + 0.0968419 Undecaprenyl-diphospho-N-acetylmuramoyl-(N-acetylglucosamine)-L-ala-D-glu-meso-2,6-diaminopimeloyl-D-ala-D-ala + 0.139553 UTP + 0.409798 L-Valine + 0.000330231 Zinc => 52.2462 ADP + 52.2462 H+ + 52.242 Phosphate + 0.749462 Diphosphate